Sulfur metabolism in Paraburkholderia fungorum
Subsystem of Paraburkholderia_fungorum_MAG_02_testmultiplegenomes (TheMEMOLab/SalmonMicrobialGenomeAtlas_SMGA), a genome-scale metabolic model of Paraburkholderia fungorum. It holds 6 reactions and 7 genes.
The model file names no subsystems; reactions are grouped by the subsystem or pathway that their identifiers have in BiGG, VMH, KEGG or MetaCyc, so a group may be only a fragment of its pathway.

- H2O + 3'-Phosphoadenylyl sulfate → Phosphate + Adenosine 5'-phosphosulfate in the cytosol. 3 Phospho 5 adenylyl sulfate 3 phosphohydrolase (EC 3.1.3.7), encoded by unknown gene.
- FADH2 + Adenosine 5'-phosphosulfate → 2 H+ + AMP + FAD + Sulfite in the cytosol. AMP sulfite acceptor oxidoreductase adenosine 5 phosphosulfate forming (EC 1.8.99.2), encoded by Paraburkholderia_fungorum_MAG_02__testmultiplegenomes.RAST.CDS.1299 and Paraburkholderia_fungorum_MAG_02__testmultiplegenomes.RAST.CDS.1298.
- 3 H+ + 3 NADPH + Sulfite → 3 H2O + 3 NADP+ + Hydrogen sulfide in the cytosol. hydrogen sulfide NADP plus oxidoreductase (EC 1.8.1.2, 1.8.2.2), encoded by Paraburkholderia_fungorum_MAG_02__testmultiplegenomes.RAST.CDS.3000.
- Thiosulfate + Hydrogen cyanide ⇌ H+ + Sulfite + Thiocyanate in the cytosol. thiosulfate cyanide sulfurtranserase (EC 2.8.1.1), encoded by Paraburkholderia_fungorum_MAG_02__testmultiplegenomes.RAST.CDS.6708.
- 3'-Phosphoadenylyl sulfate + Reduced thioredoxin → H+ + Sulfite + Oxidized thioredoxin + Adenosine 3',5'-bisphosphate in the cytosol. adenosine 3 5 bisphosphate sulfite oxidized thioredoxin oxidoreductase 3 phosphoadenosine 5 phosphosulfate forming (EC 1.8.4.8), encoded by Paraburkholderia_fungorum_MAG_02__testmultiplegenomes.RAST.CDS.2998 or Paraburkholderia_fungorum_MAG_02__testmultiplegenomes.RAST.CDS.1911.
- O2 + Methanesulfonate + Reduced FMN → H2O + H+ + FMN + Formaldehyde + Sulfite in the cytosol. FMNH2 dependent monooxygenase methanesulfonate (EC 1.14.14.34), encoded by Paraburkholderia_fungorum_MAG_02__testmultiplegenomes.RAST.CDS.6055.